L-histidine degradation into L-glutamate in Kytococcus aerolatus

Class: Amino-acid degradation. Proteins placed by automatic annotation (unreviewed entries).

Sub-pathway: N-formimidoyl-L-glutamate from L-histidine
Step 1 of 3: histidine ammonia-lyase (EC 4.3.1.3). Genes: SAMN05445756_2016 (A0A212U5W7)
  L-histidine = trans-urocanate + NH4(+) [RHEA:21232]
Step 2 of 3: urocanate hydratase (EC 4.2.1.49). Genes: hutU (SAMN05445756_2006, A0A212U5I8)
  4-imidazolone-5-propanoate = trans-urocanate + H2O [RHEA:13101]
Step 3 of 3: imidazolonepropionase (EC 3.5.2.7). Genes: SAMN05445756_1995 (A0A212U5S5)
  4-imidazolone-5-propanoate + H2O = N-formimidoyl-L-glutamate [RHEA:23660]

Sub-pathway: L-glutamate from N-formimidoyl-L-glutamate (hydrolase route)
Step 1 of 1: formimidoylglutamase (EC 3.5.3.8). Genes: hutG (SAMN05445756_2112, A0A212U637)
  N-formimidoyl-L-glutamate + H2O = formamide + L-glutamate [RHEA:22492]
